# WRKY26 targets

Organism: Arabidopsis thaliana
Source: PlantRegMap

Targets from ChIP-seq or literature (3):
EGL3, MYB34, MYB109

Transcription factor gene: AT5G07100
